# SLC3A2/4F2hc Y+L amino acid transporter 2

Organism: Mus musculus

## Subunits
Y+L amino acid transporter 2 (Slc7a6, UniProt Q8CFY3). Involved in the sodium-independent uptake of dibasic amino acids and sodium-dependent uptake of some neutral amino acids. Requires coexpression with SLC3A2/4F2hc to mediate the uptake of arginine, leucine and glutamine. Also acts as an arginine/glutamine exchanger, following an antiport mechanism for amino acid transport, influencing arginine release in exchange for extracellular amino acids. Plays a role in nitric oxide synthesis via transport of L-arginine. Involved in the transport of L-arginine in monocytes. Reduces uptake of ornithine in retinal pigment epithelial cells (By similarity).
4F2 cell-surface antigen heavy chain (Slc3a2, UniProt Q54AH5). Required for the function of light chain amino-acid transporters. Involved in sodium-independent, high-affinity transport of large neutral amino acids such as phenylalanine, tyrosine, leucine, arginine and tryptophan. Involved in guiding and targeting of LAT1 and LAT2 to the plasma membrane. When associated with SLC7A6 or SLC7A7 acts as an arginine/glutamine exchanger, following an antiport mechanism for amino acid transport, influencing arginine release in exchange for extracellular amino acids. Plays a role in nitric oxide synthesis in human umbilical vein endothelial cells (HUVECs) via transport of L-arginine. Required for normal and neoplastic cell growth. When associated with SLC7A5/LAT1, is also involved in the transport of L-DOPA across the blood-brain barrier, and that of thyroid hormones triiodothyronine (T3) and thyroxine (T4) across the cell membrane in tissues such as placenta. Involved in the uptake of methylmercury (MeHg) when administered as the L-cysteine or D,L-homocysteine complexes, and hence plays a role in metal ion homeostasis and toxicity. When associated with SLC7A5 or SLC7A8, involved in the cellular activity of small molecular weight nitrosothiols, via the stereoselective transport of L-nitrosocysteine (L-CNSO) across the transmembrane. Together with ICAM1, regulates the transport activity LAT2 in polarized intestinal cells, by generating and delivering intracellular signals. When associated with SLC7A5, plays an important role in transporting L-leucine from the circulating blood to the retina across the inner blood-retinal barrier. When associated with LAPTM4B, recruits SLC3A2 and SLC7A5 to lysosomes to promote leucine uptake into these organelles and is required for mTORC1 activation (By similarity).

## Transport
L-Amino acid: Cytosol => Extracellular Space; Sodium: Cytosol => Extracellular Space; transporter in Cell Membrane